Adenosylcobalamin biosynthesis in Nocardiopsis composta

Class: Cofactor biosynthesis. Proteins placed by automatic annotation (unreviewed entries).

Sub-pathway: cob(II)yrinate a,c-diamide from precorrin-2 (aerobic route)
Step 9 of 10: hydrogenobyrinic acid a,c-diamide synthase (glutamine-hydrolyzing) (EC 6.3.5.9). Genes: cobB (HDA36_005391, A0A7W8QSS3)
  hydrogenobyrinate + 2 L-glutamine + 2 ATP + 2 H2O = hydrogenobyrinate a,c-diamide + 2 L-glutamate + 2 ADP + 2 phosphate + 2 H(+) [RHEA:12544]

Sub-pathway: cob(II)yrinate a,c-diamide from sirohydrochlorin (anaerobic route)
Step 6 of 10: cobalt-precorrin-5B (C(1))-methyltransferase (EC 2.1.1.195). Genes: cbiD (HDA36_005394, A0A7W8QTD8)
  Co-precorrin-5B + S-adenosyl-L-methionine = Co-precorrin-6A + S-adenosyl-L-homocysteine [RHEA:26285]

Sub-pathway: adenosylcobalamin from cob(II)yrinate a,c-diamide
Step 2 of 7: corrinoid adenosyltransferase (EC 2.5.1.17). Genes: HDA36_002777 (A0A7W8QMU1)
  2 cob(II)yrinate a,c diamide + reduced [electron-transfer flavoprotein] + 2 ATP = 2 adenosylcob(III)yrinate a,c-diamide + 2 triphosphate + oxidized [electron-transfer flavoprotein] + 3 H(+) [RHEA:11528]
  2 cob(II)alamin + reduced [electron-transfer flavoprotein] + 2 ATP = 2 adenosylcob(III)alamin + 2 triphosphate + oxidized [electron-transfer flavoprotein] + 3 H(+) [RHEA:28671]
Step 5 of 7: adenosylcobinamide-phosphate guanylyltransferase (EC 2.7.7.62); adenosylcobinamide kinase (EC 2.7.1.156). Genes: HDA36_005803 (A0A7W8VGZ4)
  adenosylcob(III)inamide phosphate + GTP + H(+) = adenosylcob(III)inamide-GDP + diphosphate [RHEA:22712]
  adenosylcob(III)inamide + ATP = adenosylcob(III)inamide phosphate + ADP + H(+) [RHEA:15769]
  adenosylcob(III)inamide + GTP = adenosylcob(III)inamide phosphate + GDP + H(+) [RHEA:15765]
Step 7 of 7: adenosylcobinamide-GDP ribazoletransferase (EC 2.7.8.26). Genes: cobS (HDA36_005802, A0A7W8VH46)
  alpha-ribazole + adenosylcob(III)inamide-GDP = adenosylcob(III)alamin + GMP + H(+) [RHEA:16049]
  alpha-ribazole 5'-phosphate + adenosylcob(III)inamide-GDP = adenosylcob(III)alamin 5'-phosphate + GMP + H(+) [RHEA:23560]

Not placed at a step:
Other members. Genes: cobD (HDA36_005375, A0A7W8QRE5), HDA36_005395 (A0A7W8QRE6), HDA36_005393 (A0A7W8QRF6), HDA36_005392 (A0A7W8QRN4), cobQ (HDA36_005376, A0A7W8QSR4), HDA36_005398 (A0A7W8VGJ9), HDA36_005396 (A0A7W8VGK1)
